# PGBD5
Organism: Homo sapiens
Evidence: text mining, prediction, high-throughput screens or automatic expansion of pathway diagrams; not curated as such by hand
Identifier: Q8N414
Protein name: PiggyBac transposable element-derived protein 5

Text-mined or predicted regulation:
1. Transcription factors without a cited paper, each regulates transcription of PGBD5: CEBPA, CTCF, EGR1, ESR1, FOS, FOXA1, MITF, STAT1, TFAP2C [PAZAR, DoRothEA confidence D]; ZNF263 [PAZAR, ReMap, DoRothEA confidence B]